# Cellular respiration > oxidative phosphorylation > cytochrome c reductase complex > peptidase component MPP heterodimer

Organism: Medicago truncatula
Source: MapMan bin assignment (PLAZA 5.0)

Cellular respiration > oxidative phosphorylation > cytochrome c reductase complex > peptidase component MPP heterodimer > subunit alpha (2):
Medtr8g014660 Medtr8g102230

Cellular respiration > oxidative phosphorylation > cytochrome c reductase complex > peptidase component MPP heterodimer > subunit beta (1):
- Medtr7g053330

Identifier: 2.4.3.3
Parent bin: Cellular respiration > oxidative phosphorylation > cytochrome c reductase complex
Child terms with annotated genes: Cellular respiration > oxidative phosphorylation > cytochrome c reductase complex > peptidase component MPP heterodimer > subunit alpha (2); Cellular respiration > oxidative phosphorylation > cytochrome c reductase complex > peptidase component MPP heterodimer > subunit beta (1)
